L-methionine biosynthesis via de novo pathway in Nitrincola nitratireducens

Class: Amino-acid biosynthesis. Proteins placed by automatic annotation (unreviewed entries).

Sub-pathway: L-homoserine from L-aspartate
Step 1 of 3: aspartate kinase (EC 2.7.2.4). Genes: lysC (D791_00957, W9VNL9)
  L-aspartate + ATP = 4-phospho-L-aspartate + ADP [RHEA:23776]
Step 2 of 3: aspartate-semialdehyde dehydrogenase (EC 1.2.1.11). Genes: asd1 (D791_03100, W9V1E3)
  L-aspartate 4-semialdehyde + phosphate + NADP(+) = 4-phospho-L-aspartate + NADPH + H(+) [RHEA:24284]
Step 3 of 3: homoserine dehydrogenase (EC 1.1.1.3). Genes: hom (D791_03613, W9UQU9)
  L-homoserine + NAD(+) = L-aspartate 4-semialdehyde + NADH + H(+) [RHEA:15757]

Sub-pathway: O-succinyl-L-homoserine from L-homoserine
Step 1 of 1: homoserine O-succinyltransferase (EC 2.3.1.46). Genes: metX (D791_00622, W9V8K4)
  L-homoserine + succinyl-CoA = O-succinyl-L-homoserine + CoA [RHEA:22008]

Sub-pathway: L-homocysteine from O-succinyl-L-homoserine
Step 1 of 1. Genes: metZ (D791_03088, W9VH15)
  O-succinyl-L-homoserine + hydrogen sulfide = L-homocysteine + succinate [RHEA:27826]

Sub-pathway: L-methionine from L-homocysteine (MetH route)
Step 1 of 1: methionine synthase (EC 2.1.1.13). Genes: metH (D791_01302, W9UXZ0)
  (6S)-5-methyl-5,6,7,8-tetrahydrofolate + L-homocysteine = (6S)-5,6,7,8-tetrahydrofolate + L-methionine [RHEA:11172]
